glycine biosynthesis II

Organism: Yersinia pestis CO92
Source: YPES214092Cyc 21.5 (computationally predicted pathway/genome database)

Identifier: GLYCINE-SYN2-PWY
Pathway class: Glycine Biosynthesis
Linked pathways: glycine -> L-serine + tetrahydrofolate <=> 5,10-methylenetetrahydrofolate + glycine + H2O -> tetrapyrrole biosynthesis II (from glycine)
Evidence: computational

Reaction steps:
1. a [glycine-cleavage complex H protein] N6-dihydrolipoyl-L-lysine + 5,10-methylenetetrahydrofolate + ammonium <=> a [glycine-cleavage complex H protein] N6-aminomethyldihydrolipoyl-L-lysine + tetrahydrofolate (EC 2.1.2.10; GCVT-RXN)
   enzyme: glycine cleavage system aminomethyltransferase T, encoded by gcvT (YPO0907)
2. a [glycine-cleavage complex H protein] N6-aminomethyldihydrolipoyl-L-lysine + CO2 <=> glycine + a [glycine-cleavage complex H protein] N6-lipoyl-L-lysine (EC 1.4.4.2; GCVP-RXN)
   enzyme: glycine dehydrogenase, encoded by gcvP (YPO0905)
3. a [glycine-cleavage complex H protein] N6-lipoyl-L-lysine + NADH + H+ <=> a [glycine-cleavage complex H protein] N6-dihydrolipoyl-L-lysine + NAD+ (EC 1.8.1.4; RXN-8629)
   enzyme: dihydrolipoamide dehydrogenase, encoded by lpdA (YPO3417), YPO3917

Genes (4): gcvT, gcvP, lpdA, YPO_RS20720
